# Protein modification > phosphorylation > atypical kinase families

Organism: Ostreococcus lucimarinus
Source: MapMan bin assignment (Mercator4 X4, Ensembl Plants 39)

Protein modification > phosphorylation > atypical kinase families > PIKK kinase (5):
OSTLU_19336 OSTLU_32774 OSTLU_39103 OSTLU_42472 OSTLU_51045

Protein modification > phosphorylation > atypical kinase families > RIO kinase (2):
- OSTLU_2858 (hypothetical protein)
- OSTLU_40859 (hypothetical protein)

Protein modification > phosphorylation > atypical kinase families > ABC1 kinase (16):
OSTLU_37336 OSTLU_49684 OSTLU_1228 OSTLU_39458 OSTLU_43325 OSTLU_2246 OSTLU_35328 OSTLU_35349 OSTLU_1231 OSTLU_2153 OSTLU_1973 OSTLU_36156 OSTLU_27784 OSTLU_40532 OSTLU_3427 OSTLU_86278

Identifier: 18.8.7
Parent bin: Protein modification > phosphorylation
Child terms with annotated genes: Protein modification > phosphorylation > atypical kinase families > PIKK kinase (5); Protein modification > phosphorylation > atypical kinase families > RIO kinase (2); Protein modification > phosphorylation > atypical kinase families > ABC1 kinase (16)
